One subsystem of AGORA2 Paenibacillus graminis RSA19, a genome-scale metabolic model of Paenibacillus graminis RSA19, version 2.01: 17 reactions and 30 genes.
Reactions are grouped by the subsystem they have in other AGORA2 strains.

reaction | equation | compartment | EC | gene rule | PMID
Hexosaminidase | N,N-diacetylchitobiose + H2O ⇌ 2 N-acetyl-D-glucosamine | cytoplasm | 3.2.1.52 | Paenibacillus_graminis_RSA19.RAST.CDS.937 or Paenibacillus_graminis_RSA19.RAST.CDS.2798 or Paenibacillus_graminis_RSA19.RAST.CDS.1520 | -
N-Acetylglucosamine 2-Epimerase | N-acetyl-D-glucosamine ⇌ N-acetyl-D-mannosamine | cytoplasm | 5.1.3.8 | Paenibacillus_graminis_RSA19.RAST.CDS.6342 | -
N-acetylneuraminate synthase | N-acetyl-D-mannosamine + H2O + Phosphoenolpyruvate → N-acetylneuraminate + phosphate | cytoplasm | 2.5.1.56, 4.1.3.19 | Paenibacillus_graminis_RSA19.RAST.CDS.177 or Paenibacillus_graminis_RSA19.RAST.CDS.5135 | -
CMP Sialic Acid Synthase | N-acetylneuraminate + CTP → CMP-N-acetyl-beta-neuraminate(2-) + Diphosphate | cytoplasm | 2.7.7.43 | Paenibacillus_graminis_RSA19.RAST.CDS.5134 | -
N-Acetyl-D-Mannosamine Kinase | N-acetyl-D-mannosamine + ATP → N-acetyl-D-mannosamine 6-phosphate(2-) + ADP + H+ | cytoplasm | 2.7.1.60 | Paenibacillus_graminis_RSA19.RAST.CDS.6591 | -
N-acetylmannosamine 6-phosphate epimerase | N-acetyl-D-mannosamine 6-phosphate(2-) ⇌ N-acetyl-D-glucosamine 6-phosphate(2-) | cytoplasm | 5.1.3.9 | Paenibacillus_graminis_RSA19.RAST.CDS.5681 or Paenibacillus_graminis_RSA19.RAST.CDS.6589 | -
N-Acetylglucosamine-6-Phosphate Deacetylase | N-acetyl-D-glucosamine 6-phosphate(2-) + H2O → Acetate + D-Glucosamine 6-phosphate | cytoplasm | 3.5.1.25 | Paenibacillus_graminis_RSA19.RAST.CDS.5703 | -
Glucosamine-6-Phosphate Deaminase | D-Glucosamine 6-phosphate + H2O → D-Fructose 6-phosphate + Ammonium | cytoplasm | 3.5.99.6 | Paenibacillus_graminis_RSA19.RAST.CDS.4295 | -
Glutamine-Fructose-6-Phosphate Transaminase | D-Fructose 6-phosphate + L-glutamine → D-Glucosamine 6-phosphate + L-glutamate | cytoplasm | 2.6.1.16 | Paenibacillus_graminis_RSA19.RAST.CDS.3200 or Paenibacillus_graminis_RSA19.RAST.CDS.585 | -
UDP-N-acetyl-D-glucosamine 2-epimerase (Hydrolysis) | H2O + UDP-N-acetyl-alpha-D-glucosamine(2-) ⇌ N-acetyl-D-mannosamine + H+ + UDP | cytoplasm | 3.2.1.183, 5.1.3.14, 5.1.3.7 | Paenibacillus_graminis_RSA19.RAST.CDS.7021 or Paenibacillus_graminis_RSA19.RAST.CDS.661 | -
N-Acetylglucosamine Kinase | N-acetyl-D-glucosamine + ATP → N-acetyl-D-glucosamine 6-phosphate(2-) + ADP + H+ | cytoplasm | 2.7.1.59 | - | -
UDP-N-Acetylglucosamine Diphosphorylase | N-Acetyl-D-glucosamine 1-phosphate + H+ + UTP → Diphosphate + UDP-N-acetyl-alpha-D-glucosamine(2-) | cytoplasm | 2.7.7.23 | Paenibacillus_graminis_RSA19.RAST.CDS.2438 and Paenibacillus_graminis_RSA19.RAST.CDS.2438 | -
UDP-N-acetylglucosamine 2-epimerase | UDP-N-acetyl-alpha-D-glucosamine(2-) ⇌ UDP-N-acetyl-D-mannosamine | cytoplasm | 5.1.3.14 | Paenibacillus_graminis_RSA19.RAST.CDS.7021 or Paenibacillus_graminis_RSA19.RAST.CDS.661 | -
beta-1,4-N-acetylmannosaminyltransferase | UDP-N-acetyl-D-mannosamine + Undecaprenyl diphospho N-acetyl-glucosamine ⇌ N-Acetyl-beta-D-mannosaminyl-1,4-N-acetyl-D- glucosaminyldiphosphoundecaprenol + H+ + UDP | cytoplasm | 2.4.1.187 | Paenibacillus_graminis_RSA19.RAST.CDS.5385 or Paenibacillus_graminis_RSA19.RAST.CDS.1508 or Paenibacillus_graminis_RSA19.RAST.CDS.1194 | -
UDP-N-Acetylglucosamine 4-Epimerase | UDP-N-acetyl-alpha-D-glucosamine(2-) ⇌ UDP-N-acetyl-D-galactosamine(2-) | cytoplasm | 5.1.3.7 | Paenibacillus_graminis_RSA19.RAST.CDS.170 or Paenibacillus_graminis_RSA19.RAST.CDS.5137 or Paenibacillus_graminis_RSA19.RAST.CDS.5711 or Paenibacillus_graminis_RSA19.RAST.CDS.4801 or Paenibacillus_graminis_RSA19.RAST.CDS.3388 or Paenibacillus_graminis_RSA19.RAST.CDS.1636 | -
UDP-N-acetylglucosamine 1-carboxyvinyltransferase (EC 2.5.1.7) | Phosphoenolpyruvate + UDP-N-acetyl-alpha-D-glucosamine(2-) ⇌ phosphate + UDP-N-acetyl-3-O-(1-carboxyvinyl)-D-glucosamine | cytoplasm | 2.5.1.7 | Paenibacillus_graminis_RSA19.RAST.CDS.972 or Paenibacillus_graminis_RSA19.RAST.CDS.5027 or Paenibacillus_graminis_RSA19.RAST.CDS.7033 | -
UDPgalactopyranose mutase | UDP-D-galactose(2-) → UDP-D-galacto-1,4-furanose | cytoplasm | 5.4.99.9 | Paenibacillus_graminis_RSA19.RAST.CDS.3435 | -

Genes: Paenibacillus_graminis_RSA19.RAST.CDS.6342, Paenibacillus_graminis_RSA19.RAST.CDS.177, Paenibacillus_graminis_RSA19.RAST.CDS.5135, Paenibacillus_graminis_RSA19.RAST.CDS.5703, Paenibacillus_graminis_RSA19.RAST.CDS.937, Paenibacillus_graminis_RSA19.RAST.CDS.2798, Paenibacillus_graminis_RSA19.RAST.CDS.1520, Paenibacillus_graminis_RSA19.RAST.CDS.5681, Paenibacillus_graminis_RSA19.RAST.CDS.6589, Paenibacillus_graminis_RSA19.RAST.CDS.6591, Paenibacillus_graminis_RSA19.RAST.CDS.5134, Paenibacillus_graminis_RSA19.RAST.CDS.4295, Paenibacillus_graminis_RSA19.RAST.CDS.3200, Paenibacillus_graminis_RSA19.RAST.CDS.585, Paenibacillus_graminis_RSA19.RAST.CDS.5385, Paenibacillus_graminis_RSA19.RAST.CDS.1508, Paenibacillus_graminis_RSA19.RAST.CDS.1194, Paenibacillus_graminis_RSA19.RAST.CDS.7021, Paenibacillus_graminis_RSA19.RAST.CDS.661, Paenibacillus_graminis_RSA19.RAST.CDS.170, Paenibacillus_graminis_RSA19.RAST.CDS.5137, Paenibacillus_graminis_RSA19.RAST.CDS.5711, Paenibacillus_graminis_RSA19.RAST.CDS.4801, Paenibacillus_graminis_RSA19.RAST.CDS.3388, Paenibacillus_graminis_RSA19.RAST.CDS.1636, Paenibacillus_graminis_RSA19.RAST.CDS.972, Paenibacillus_graminis_RSA19.RAST.CDS.5027, Paenibacillus_graminis_RSA19.RAST.CDS.7033, Paenibacillus_graminis_RSA19.RAST.CDS.2438, Paenibacillus_graminis_RSA19.RAST.CDS.3435

Subsystem: Aminosugar metabolism